One subsystem of 2213046.3 (emmamglass/ProbioticsAndWomensHealth), a genome-scale metabolic model of Robertkochia solimangrovi: 19 reactions and 22 genes.
The model file names no subsystems; reactions are grouped by the subsystem or pathway that their identifiers have in BiGG, VMH, KEGG or MetaCyc, so a group may be only a fragment of its pathway.
Gene identifiers with a prefix, such as gaa:HX109_16010, appear to be sequence matches in KEGG and can belong to other species.

1. L-Serine hydro-lyase (deaminating), EC 4.3.1.17
   L-Serine <-> Dehydroalanine + H2O  (cytosol)
   Genes: gaa:HX109_16010

2. L-Cystine L-Cysteine-Lyase (Deaminating), EC 4.4.1.1, 4.4.1.8
   L-Cystine + H2O <-> Thiocysteine + NH3 + Pyruvate  (cytosol)
   Genes: cbat:M666_13545 or syi:SB49_13110 or fno:Fnod_0217

3. 3-Mercaptopyruvate:cyanide sulfurtransferase, EC 2.8.1.2
   Mercaptopyruvate + Sulfite <-> Pyruvate + H2S2O3  (cytosol)
   Genes: for:FORMB_20610 or bra:BRADO1848

4. O3-Acetyl-L-serine acetate-lyase (adding hydrogen sulfide), EC 2.5.1.47, 2.5.1.48
   H2S2O3 + O-Acetyl-L-serine <-> S-sulfocysteine + Acetate + H+  (cytosol)
   Genes: gaa:HX109_14690

5. Beta-cystathionase, EC 4.4.1.8
   H2O + (2R)-2-azaniumyl-4-{[(2R)-2-azaniumyl-2-carboxylatoethyl]sulfanyl}butanoate -> NH3 + Pyruvate + Homocysteine  (cytosol)
   Genes: cbat:M666_13545 or syi:SB49_13110 or fno:Fnod_0217

6. 5-Methyltetrahydropteroyltriglutamate---Homocysteine S-Methyltransferase, EC 2.1.1.14
   Homocysteine + 5-Methyltetrahydropteroyltri-L-glutamate -> L-Methionine + Tetrahydropteroyltri-L-glutamate  (cytosol)
   Genes: cpip:CJF12_02775

7. 5-Methyltetrahydrofolate:L-homocysteine S-methyltransferase, EC 2.1.1.13
   Homocysteine + 5-Methyltetrahydrofolate <-> L-Methionine + Tetrahydrofolate  (cytosol)
   Genes: gaa:HX109_09435 or gaa:HX109_09440 or daa:AKL17_2636

8. L-methionine:oxidized-thioredoxin S-oxidoreductase, EC 1.8.4.13, 1.8.4.14
   H2O + L-Methionine + trdox <-> L-Methionine S-oxide + trdrd  (cytosol)
   Genes: gaa:HX109_03380

9. L-Methionine methanethiol-lyase (deaminating), EC 4.4.1.11
   H2O + L-Methionine -> MTTL + NH3 + 2-Oxobutyrate  (cytosol)
   Genes: gaa:HX109_13310

10. Methionine Adenosyltransferase, EC 2.5.1.6
   H2O + ATP + L-Methionine -> Phosphate + PPi + S-Adenosyl-L-methionine + H+  (cytosol)
   Genes: gaa:HX109_09385

11. DNA (cytosine-5-)-methyltransferase, EC 2.1.1.37
   DNA cytosine + S-Adenosyl-L-methionine <-> DNA 5-methylcytosine + S-Adenosyl-homocysteine + H+  (cytosol)
   Genes: dsw:QR90_05065

12. ADENOSYLHOMOCYSTEINASE-RXN, EC 3.3.1.1
   H2O + S-Adenosyl-homocysteine <-> Homocysteine + Adenosine  (cytosol)
   Genes: grl:LPB144_11405

13. (R)-2-hydroxyacid:NAD+ oxidoreductase, EC 1.1.1.272, 1.1.1.337
   (2R)-3-Sulfolactate + NAD <-> 3-Sulfopyruvate + NADH + H+  (cytosol)
   Genes: gaa:HX109_11075

14. L-Cysteate:2-oxoglutarate aminotransferase, EC 2.6.1.1
   L-Cysteate + 2-Oxoglutarate <-> L-Glutamate + 3-Sulfopyruvate  (cytosol)
   Genes: gaa:HX109_02580 or gaa:HX109_09950

15. 3-Sulfino-L-Alanine:2-Oxoglutarate Aminotransferase, EC 2.6.1.1
   3-Sulfinoalanine + 2-Oxoglutarate <-> 3-Sulfinopyruvate + L-Glutamate  (cytosol)
   Genes: gaa:HX109_02580 or gaa:HX109_09950

16. CGT, EC 2.6.1.1, 2.6.1.3
   L-Glutamate + Mercaptopyruvate <-> 2-Oxoglutarate + L-Cysteine  (cytosol)
   Genes: gaa:HX109_02580 or gaa:HX109_09950

17. L-Cysteine Hydrogen-Sulfide-Lyase (Deaminating; Pyruvate-Forming), EC 4.1.99.1, 4.4.1.1, 4.4.1.28
   H2O + L-Cysteine -> NH3 + Pyruvate + H+ + H2S  (cytosol)
   Genes: cbat:M666_13545 or syi:SB49_13110 or fno:Fnod_0217

18. Cysteine Synthase, EC 2.5.1.47, 2.5.1.65
   H2S + O-Acetyl-L-serine -> Acetate + L-Cysteine  (cytosol)
   Genes: pfla:Pflav_073950

19. Serine Acetyltransferase, EC 2.3.1.30
   Acetyl-CoA + L-Serine <-> CoA + O-Acetyl-L-serine  (cytosol)
   Genes: jeo:JMA_29370 or gaa:HX109_14685

Genes: cpip:CJF12_02775, gaa:HX109_16010, gaa:HX109_09435, gaa:HX109_09440, daa:AKL17_2636, grl:LPB144_11405, gaa:HX109_03380, cbat:M666_13545, syi:SB49_13110, fno:Fnod_0217, gaa:HX109_11075, pfla:Pflav_073950, jeo:JMA_29370, gaa:HX109_14685, for:FORMB_20610, bra:BRADO1848, gaa:HX109_13310, gaa:HX109_02580, gaa:HX109_09950, gaa:HX109_14690, dsw:QR90_05065, gaa:HX109_09385

Subsystem: Cysteine and methionine metabolism